Organism: Parasulfuritortus cantonensis. Proteins placed by automatic annotation (unreviewed entries).

Member: cysteine desulfurase (EC 2.8.1.7). Genes: iscS (EZJ19_01315, A0A4R1BQQ6)
  (sulfur carrier)-H + L-cysteine = (sulfur carrier)-SH + L-alanine [RHEA:43892]

Pathway: iron-sulfur cluster biosynthesis (cofactor biosynthesis) in Parasulfuritortus cantonensis.
